Organism: Oryza sativa Indica Group
Source: PlantRegMap (part 7 of 7)
Method: promoter scan with the factor's binding motif, no further support

Genes with the motif in their promoter, continued:
BGIOSGA027423 BGIOSGA027055 BGIOSGA031276 BGIOSGA036209 BGIOSGA007003 BGIOSGA009172 BGIOSGA027060 BGIOSGA033290 BGIOSGA032876 BGIOSGA011420 BGIOSGA030532 BGIOSGA010454 BGIOSGA023757 BGIOSGA025826 BGIOSGA008945 BGIOSGA019978 BGIOSGA024073 BGIOSGA027347 BGIOSGA035421 BGIOSGA035043 BGIOSGA009015 BGIOSGA023570 BGIOSGA006123 BGIOSGA027849 BGIOSGA014713
BGIOSGA007638 BGIOSGA009489 BGIOSGA029082 BGIOSGA002249 BGIOSGA003750 BGIOSGA004414 BGIOSGA007930 BGIOSGA017382 BGIOSGA002714 BGIOSGA028589 BGIOSGA032952 BGIOSGA028826 BGIOSGA014462 BGIOSGA022405 BGIOSGA036376 BGIOSGA010097 BGIOSGA027021 BGIOSGA009805 BGIOSGA021074 BGIOSGA025179 BGIOSGA025432 BGIOSGA012399 BGIOSGA000077 BGIOSGA035368 BGIOSGA032838
BGIOSGA038372 BGIOSGA013557 BGIOSGA005484 BGIOSGA008512 BGIOSGA002002 BGIOSGA010283 BGIOSGA031781 BGIOSGA040327 BGIOSGA034428 BGIOSGA012137 BGIOSGA017250 BGIOSGA001315 BGIOSGA038850 BGIOSGA032738 BGIOSGA004445 BGIOSGA038397 BGIOSGA004945 BGIOSGA013842 BGIOSGA004717 BGIOSGA012470 BGIOSGA028882 BGIOSGA012083 BGIOSGA027878 BGIOSGA015899 BGIOSGA023470
BGIOSGA000864 BGIOSGA006184 BGIOSGA036470 BGIOSGA015024 BGIOSGA036100 BGIOSGA009648 BGIOSGA016523 BGIOSGA033423 BGIOSGA010715 BGIOSGA024880 BGIOSGA023009 BGIOSGA016323 BGIOSGA016140 BGIOSGA034488 BGIOSGA035361 BGIOSGA036724 BGIOSGA022269 BGIOSGA036529 BGIOSGA001043 BGIOSGA005409 BGIOSGA033770 BGIOSGA003638 BGIOSGA027256 BGIOSGA028980 BGIOSGA003041
BGIOSGA003330 BGIOSGA021757 BGIOSGA012700 BGIOSGA029348 BGIOSGA004209 BGIOSGA017361 BGIOSGA004831 BGIOSGA012473 BGIOSGA022885 BGIOSGA009892 BGIOSGA035550 BGIOSGA033156 BGIOSGA011220 BGIOSGA029216 BGIOSGA035335 BGIOSGA017519 BGIOSGA006501 BGIOSGA030631 BGIOSGA031439 BGIOSGA002810 BGIOSGA000563 BGIOSGA023140 BGIOSGA018677 BGIOSGA034602 BGIOSGA031824
BGIOSGA028473 BGIOSGA008592 BGIOSGA027118 BGIOSGA030453 BGIOSGA001138 BGIOSGA028759 BGIOSGA034620 BGIOSGA006470 BGIOSGA032138 BGIOSGA040531 BGIOSGA019957 BGIOSGA001422 BGIOSGA028859 BGIOSGA015220 BGIOSGA034475 BGIOSGA002584 BGIOSGA003165 BGIOSGA009089 BGIOSGA013609 BGIOSGA029029 BGIOSGA015430 BGIOSGA027394 BGIOSGA006885 BGIOSGA036008 BGIOSGA038461
BGIOSGA028885 BGIOSGA000854 BGIOSGA035739 BGIOSGA024189 BGIOSGA028240 BGIOSGA025408 BGIOSGA013212 BGIOSGA026261 BGIOSGA038827 BGIOSGA014070 BGIOSGA012678 BGIOSGA028130 BGIOSGA011334 BGIOSGA011053 BGIOSGA031145 BGIOSGA037270 BGIOSGA013539 BGIOSGA005404 BGIOSGA035199 BGIOSGA020526 BGIOSGA023381 BGIOSGA028008 BGIOSGA003538 BGIOSGA023047 BGIOSGA028234
BGIOSGA019714 BGIOSGA000514 BGIOSGA003171 BGIOSGA011268 BGIOSGA011259 BGIOSGA031396 BGIOSGA029764 BGIOSGA029673 BGIOSGA007728 BGIOSGA013523 BGIOSGA003733 BGIOSGA002641 BGIOSGA033706 BGIOSGA013623 BGIOSGA031695 BGIOSGA036294 BGIOSGA002289 BGIOSGA037224 BGIOSGA012773 BGIOSGA023778 BGIOSGA031306 BGIOSGA014969 BGIOSGA008382 BGIOSGA017201 BGIOSGA018947
BGIOSGA015053 BGIOSGA015479 BGIOSGA026044 BGIOSGA005071 BGIOSGA033116 BGIOSGA033514 BGIOSGA002784 BGIOSGA003962 BGIOSGA023877 BGIOSGA037039 BGIOSGA014638 BGIOSGA033311 BGIOSGA029830 BGIOSGA033981 BGIOSGA013236 BGIOSGA020548 BGIOSGA031620 BGIOSGA037352 BGIOSGA034405 BGIOSGA021865 BGIOSGA018524 BGIOSGA031394 BGIOSGA033255 BGIOSGA038481 BGIOSGA027916
BGIOSGA034107 BGIOSGA019956 BGIOSGA002424 BGIOSGA025399 BGIOSGA033434 BGIOSGA029748 BGIOSGA004692 BGIOSGA035925 BGIOSGA027052 BGIOSGA020670 BGIOSGA022820 BGIOSGA014983 BGIOSGA032330 BGIOSGA012917 BGIOSGA000406 BGIOSGA009707 BGIOSGA014798 BGIOSGA001067 BGIOSGA010707 BGIOSGA022202 BGIOSGA023198 BGIOSGA033771 BGIOSGA011318 BGIOSGA029868 BGIOSGA007642
BGIOSGA019359 BGIOSGA029070 BGIOSGA012532 BGIOSGA006390 BGIOSGA019885 BGIOSGA027267 BGIOSGA007341 BGIOSGA036576 BGIOSGA031144 BGIOSGA007750 BGIOSGA011023 BGIOSGA023497 BGIOSGA022799 BGIOSGA033176 BGIOSGA011745 BGIOSGA017109 BGIOSGA017277 BGIOSGA001311 BGIOSGA023577 BGIOSGA019591 BGIOSGA022011 BGIOSGA022029 BGIOSGA032255 BGIOSGA022281 BGIOSGA008725
BGIOSGA026562 BGIOSGA018160 BGIOSGA032715 BGIOSGA037699 BGIOSGA013969 BGIOSGA020280 BGIOSGA005372 BGIOSGA002958 BGIOSGA008851 BGIOSGA010876 BGIOSGA019156 BGIOSGA012910 BGIOSGA005723 BGIOSGA022764 BGIOSGA000116 BGIOSGA020427 BGIOSGA009954 BGIOSGA025983 BGIOSGA036411 BGIOSGA029709 BGIOSGA017983 BGIOSGA023792 BGIOSGA033235 BGIOSGA018039 BGIOSGA037087
BGIOSGA037134 BGIOSGA025266 BGIOSGA027668 BGIOSGA021798 BGIOSGA011802 BGIOSGA018679 BGIOSGA031885 BGIOSGA036096 BGIOSGA026979 BGIOSGA022003 BGIOSGA006925 BGIOSGA007040 BGIOSGA036058 BGIOSGA004461 BGIOSGA030047 BGIOSGA023095 BGIOSGA023585 BGIOSGA001099 BGIOSGA037740 BGIOSGA036731 BGIOSGA027171 BGIOSGA017851 BGIOSGA015371 BGIOSGA003718 BGIOSGA010627
BGIOSGA006871 BGIOSGA009097 BGIOSGA015298 BGIOSGA023310 BGIOSGA011316 BGIOSGA011773 BGIOSGA029434 BGIOSGA006294 BGIOSGA003676 BGIOSGA022030 BGIOSGA021975 BGIOSGA035884 BGIOSGA033034 BGIOSGA024050 BGIOSGA022681 BGIOSGA031863 BGIOSGA018860 BGIOSGA024959 BGIOSGA023286 BGIOSGA038863 BGIOSGA037690 BGIOSGA014512 BGIOSGA016158 BGIOSGA026372 BGIOSGA011957
BGIOSGA006507 BGIOSGA013378 BGIOSGA001595 BGIOSGA014040 BGIOSGA009671 BGIOSGA025278 BGIOSGA005273 BGIOSGA031661 BGIOSGA024311 BGIOSGA003737 BGIOSGA032304 BGIOSGA010106 BGIOSGA000677 BGIOSGA036374 BGIOSGA029781 BGIOSGA009143 BGIOSGA035599 BGIOSGA014057 BGIOSGA029388 BGIOSGA017924 BGIOSGA025264 BGIOSGA002104 BGIOSGA027953 BGIOSGA012716 BGIOSGA032084
BGIOSGA033644 BGIOSGA037191 BGIOSGA039925 BGIOSGA022512 BGIOSGA029164 BGIOSGA026801 BGIOSGA036782 BGIOSGA002430 BGIOSGA013563 BGIOSGA023058 BGIOSGA025765 BGIOSGA033029 BGIOSGA000206 BGIOSGA021307 BGIOSGA008109 BGIOSGA036566 BGIOSGA035841 BGIOSGA010347 BGIOSGA029178 BGIOSGA007212 BGIOSGA029658 BGIOSGA027658 BGIOSGA010455 BGIOSGA003871 BGIOSGA037185
BGIOSGA001871 BGIOSGA018610 BGIOSGA037013 BGIOSGA030200 BGIOSGA034927 BGIOSGA004775 BGIOSGA033407 BGIOSGA038322 BGIOSGA021645 BGIOSGA023670 BGIOSGA020277 BGIOSGA000046 BGIOSGA008618 BGIOSGA004257 BGIOSGA024394 BGIOSGA037827 BGIOSGA023525 BGIOSGA010645 BGIOSGA032598 BGIOSGA009284 BGIOSGA001168 BGIOSGA012300 BGIOSGA007886 BGIOSGA020302 BGIOSGA023689
BGIOSGA030100 BGIOSGA026149 BGIOSGA023589 BGIOSGA013909 BGIOSGA010193 BGIOSGA008819 BGIOSGA009737 BGIOSGA009279 BGIOSGA023553 BGIOSGA035658 BGIOSGA031224 BGIOSGA000154 BGIOSGA035824 BGIOSGA008142 BGIOSGA024260 BGIOSGA014422 BGIOSGA026111 BGIOSGA034922 BGIOSGA003204 BGIOSGA010647 BGIOSGA016282 BGIOSGA027343 BGIOSGA038150 BGIOSGA012354 BGIOSGA011377
BGIOSGA021913 BGIOSGA016487 BGIOSGA026110 BGIOSGA010234 BGIOSGA018243 BGIOSGA004869 BGIOSGA034998 BGIOSGA008287 BGIOSGA014412 BGIOSGA028810 BGIOSGA027151 BGIOSGA004526 BGIOSGA016790 BGIOSGA002079 BGIOSGA023851 BGIOSGA030715 BGIOSGA026817 BGIOSGA027905 BGIOSGA006899 BGIOSGA016738 BGIOSGA014021 BGIOSGA001249 BGIOSGA028740 BGIOSGA021591 BGIOSGA026590
BGIOSGA027553 BGIOSGA030696 BGIOSGA008434 BGIOSGA003878 BGIOSGA001608 BGIOSGA006207 BGIOSGA007336 BGIOSGA000717 BGIOSGA008792 BGIOSGA015355 BGIOSGA005364 BGIOSGA029864 BGIOSGA026803 BGIOSGA025906 BGIOSGA029984 BGIOSGA023811 BGIOSGA010670 BGIOSGA021054 BGIOSGA035775 BGIOSGA025388 BGIOSGA033851 BGIOSGA005501 BGIOSGA007192 BGIOSGA007021 BGIOSGA038986
BGIOSGA029101 BGIOSGA033507 BGIOSGA007309 BGIOSGA036261 BGIOSGA011375 BGIOSGA014209 BGIOSGA021860 BGIOSGA030205 BGIOSGA036218 BGIOSGA004531 BGIOSGA024423 BGIOSGA034674 BGIOSGA007313 BGIOSGA015789 BGIOSGA003092 BGIOSGA036354 BGIOSGA037021 BGIOSGA024440 BGIOSGA036554 BGIOSGA037635 BGIOSGA003307 BGIOSGA021469 BGIOSGA009098 BGIOSGA026471 BGIOSGA023306
BGIOSGA031859 BGIOSGA022581 BGIOSGA013584 BGIOSGA037248 BGIOSGA017082 BGIOSGA000684 BGIOSGA007259 BGIOSGA010725 BGIOSGA011462 BGIOSGA027855 BGIOSGA029754 BGIOSGA019184 BGIOSGA018806 BGIOSGA035916 BGIOSGA036750 BGIOSGA033162 BGIOSGA010271 BGIOSGA024546 BGIOSGA019078 BGIOSGA005230 BGIOSGA000417 BGIOSGA015585 BGIOSGA038744 BGIOSGA007865 BGIOSGA017401
BGIOSGA029753 BGIOSGA007950 BGIOSGA038504 BGIOSGA025107 BGIOSGA031086 BGIOSGA008350 BGIOSGA024044 BGIOSGA040702 BGIOSGA026525 BGIOSGA020219 BGIOSGA032183 BGIOSGA007740 BGIOSGA006823 BGIOSGA028553 BGIOSGA023115 BGIOSGA031367 BGIOSGA012630 BGIOSGA001397 BGIOSGA034993 BGIOSGA024373 BGIOSGA014035 BGIOSGA002251 BGIOSGA000848 BGIOSGA015419 BGIOSGA011555
BGIOSGA001519 BGIOSGA023658 BGIOSGA031733 BGIOSGA023371 BGIOSGA021806 BGIOSGA016520 BGIOSGA011065 BGIOSGA007373 BGIOSGA012686 BGIOSGA028617 BGIOSGA034182 BGIOSGA023051 BGIOSGA022834 BGIOSGA014463 BGIOSGA036890 BGIOSGA033884 BGIOSGA009233 BGIOSGA013228 BGIOSGA036186 BGIOSGA038616 BGIOSGA012896 BGIOSGA007606 BGIOSGA012145 BGIOSGA014964 BGIOSGA032085
BGIOSGA003820 BGIOSGA000327 BGIOSGA000583 BGIOSGA024535 BGIOSGA028653 BGIOSGA009003 BGIOSGA012764 BGIOSGA011803 BGIOSGA034817 BGIOSGA005305 BGIOSGA008967 BGIOSGA023571 BGIOSGA035640 BGIOSGA034853 BGIOSGA021753 BGIOSGA021748 BGIOSGA013499 BGIOSGA006547 BGIOSGA005122 BGIOSGA000479 BGIOSGA012747 BGIOSGA034384 BGIOSGA002186 BGIOSGA038755 BGIOSGA017443
BGIOSGA019083 BGIOSGA024882 BGIOSGA040550 BGIOSGA009445 BGIOSGA027002 BGIOSGA037773 BGIOSGA006172 BGIOSGA010779 BGIOSGA005650 BGIOSGA004619 BGIOSGA015822 BGIOSGA036643 BGIOSGA033241 BGIOSGA036471 BGIOSGA036315 BGIOSGA039929 BGIOSGA033829 BGIOSGA001776 BGIOSGA023449 BGIOSGA023978 BGIOSGA020335 BGIOSGA029755 BGIOSGA017938 BGIOSGA029198 BGIOSGA032149
BGIOSGA011391 BGIOSGA032212 BGIOSGA040666 BGIOSGA007608 BGIOSGA023199 BGIOSGA031729 BGIOSGA020236 BGIOSGA012777 BGIOSGA025339 BGIOSGA023936 BGIOSGA032048 BGIOSGA019897 BGIOSGA030216 BGIOSGA005655 BGIOSGA035885 BGIOSGA014743 BGIOSGA009277 BGIOSGA030359 BGIOSGA023019 BGIOSGA029187 BGIOSGA006301 BGIOSGA026042 BGIOSGA035700 BGIOSGA005683 BGIOSGA036632
BGIOSGA020608 BGIOSGA001621 BGIOSGA011466 BGIOSGA015277 BGIOSGA017493 BGIOSGA024715 BGIOSGA034046 BGIOSGA012760 BGIOSGA037049 BGIOSGA000501 BGIOSGA033050 BGIOSGA002193 BGIOSGA007929 BGIOSGA003845 BGIOSGA034531 BGIOSGA007357 BGIOSGA005415 BGIOSGA036316 BGIOSGA031899 BGIOSGA027779 BGIOSGA038359 BGIOSGA010450 BGIOSGA036533 BGIOSGA037610 BGIOSGA020254
BGIOSGA005558 BGIOSGA018897 BGIOSGA012751 BGIOSGA022953 BGIOSGA015921 BGIOSGA028822 BGIOSGA007552 BGIOSGA017665 BGIOSGA034913 BGIOSGA023352 BGIOSGA035268 BGIOSGA007359 BGIOSGA010920 BGIOSGA034673 BGIOSGA031622 BGIOSGA037689 BGIOSGA038987 BGIOSGA023308 BGIOSGA011982 BGIOSGA036582 BGIOSGA031945 BGIOSGA006777 BGIOSGA008242 BGIOSGA009624 BGIOSGA012142
BGIOSGA011532 BGIOSGA026730 BGIOSGA002572 BGIOSGA002353 BGIOSGA032883 BGIOSGA027856 BGIOSGA033838 BGIOSGA036677 BGIOSGA008396 BGIOSGA026235 BGIOSGA035144 BGIOSGA033149 BGIOSGA011509 BGIOSGA038860 BGIOSGA022974 BGIOSGA032931 BGIOSGA023644 BGIOSGA011541 BGIOSGA008747 BGIOSGA036543 BGIOSGA033734 BGIOSGA001302 BGIOSGA020661 BGIOSGA003324 BGIOSGA008714
BGIOSGA003811 BGIOSGA002338 BGIOSGA012526 BGIOSGA000201 BGIOSGA015778 BGIOSGA015793 BGIOSGA025446 BGIOSGA021163 BGIOSGA006232 BGIOSGA001812 BGIOSGA013823 BGIOSGA020973 BGIOSGA036586 BGIOSGA032119 BGIOSGA036053 BGIOSGA010629 BGIOSGA004149 BGIOSGA007414 BGIOSGA004902 BGIOSGA028305 BGIOSGA029571 BGIOSGA032960 BGIOSGA016727 BGIOSGA016457 BGIOSGA008707
BGIOSGA025237 BGIOSGA019369 BGIOSGA016268 BGIOSGA011480 BGIOSGA027470 BGIOSGA001894 BGIOSGA026098 BGIOSGA022014 BGIOSGA016188 BGIOSGA026126 BGIOSGA002153 BGIOSGA010147 BGIOSGA002951 BGIOSGA021620 BGIOSGA031683 BGIOSGA019969 BGIOSGA013440 BGIOSGA004866 BGIOSGA000724 BGIOSGA005962 BGIOSGA039797 BGIOSGA008764 BGIOSGA011352 BGIOSGA033102 BGIOSGA019877
BGIOSGA022386 BGIOSGA016251 BGIOSGA015806 BGIOSGA020320 BGIOSGA029076 BGIOSGA021815 BGIOSGA011085 BGIOSGA005766 BGIOSGA008993 BGIOSGA032909 BGIOSGA017668 BGIOSGA012996 BGIOSGA015124 BGIOSGA010397 BGIOSGA019051 BGIOSGA021829 BGIOSGA029122 BGIOSGA035738 BGIOSGA034509 BGIOSGA015903 BGIOSGA015691 BGIOSGA027748 BGIOSGA022985 BGIOSGA006615 BGIOSGA007247
BGIOSGA031538 BGIOSGA005478 BGIOSGA026949 BGIOSGA010824 BGIOSGA029896 BGIOSGA014797 BGIOSGA021108 BGIOSGA026023 BGIOSGA015041 BGIOSGA021038 BGIOSGA012717 BGIOSGA020543 BGIOSGA018617 BGIOSGA002071 BGIOSGA025824 BGIOSGA008016 BGIOSGA035084 BGIOSGA002307 BGIOSGA039878 BGIOSGA018007 BGIOSGA031368 BGIOSGA019987 BGIOSGA035510 BGIOSGA029133 BGIOSGA034997
BGIOSGA005064 BGIOSGA018701 BGIOSGA011875 BGIOSGA020325 BGIOSGA011210 BGIOSGA025340 BGIOSGA021383 BGIOSGA012879 BGIOSGA033490 BGIOSGA015780 BGIOSGA006273 BGIOSGA023086 BGIOSGA022575 BGIOSGA014910 BGIOSGA008623 BGIOSGA025601 BGIOSGA023771 BGIOSGA012527 BGIOSGA003707 BGIOSGA017216 BGIOSGA040657 BGIOSGA010118 BGIOSGA007932 BGIOSGA014951 BGIOSGA020476
BGIOSGA025069 BGIOSGA030797 BGIOSGA010057 BGIOSGA003440 BGIOSGA039836 BGIOSGA032810 BGIOSGA039561 BGIOSGA037268 BGIOSGA005842 BGIOSGA012086 BGIOSGA008266 BGIOSGA012255 BGIOSGA038663 BGIOSGA023364 BGIOSGA010346 BGIOSGA020290 BGIOSGA027649 BGIOSGA010819 BGIOSGA039982 BGIOSGA028604 BGIOSGA001877 BGIOSGA024608 BGIOSGA013035 BGIOSGA022952 BGIOSGA023231
BGIOSGA036671 BGIOSGA014569 BGIOSGA009540 BGIOSGA032997 BGIOSGA002210 BGIOSGA014285 BGIOSGA037272 BGIOSGA002161 BGIOSGA018041 BGIOSGA004868 BGIOSGA028202 BGIOSGA026210 BGIOSGA027865 BGIOSGA030901 BGIOSGA037230 BGIOSGA035584 BGIOSGA015126 BGIOSGA002044 BGIOSGA023623 BGIOSGA020294 BGIOSGA025150 BGIOSGA028203 BGIOSGA016861 BGIOSGA000061 BGIOSGA003868
BGIOSGA008451 BGIOSGA029770 BGIOSGA014697 BGIOSGA013528 BGIOSGA022554 BGIOSGA005391 BGIOSGA003498 BGIOSGA024720 BGIOSGA001328 BGIOSGA037826 BGIOSGA033099 BGIOSGA022399 BGIOSGA009626 BGIOSGA021182 BGIOSGA019077 BGIOSGA010308 BGIOSGA038434 BGIOSGA009442 BGIOSGA012277 BGIOSGA017086 BGIOSGA017692 BGIOSGA008264 BGIOSGA012058 BGIOSGA031047 BGIOSGA035731
BGIOSGA028610 BGIOSGA014961 BGIOSGA016277 BGIOSGA006910 BGIOSGA031592 BGIOSGA021677 BGIOSGA004296 BGIOSGA021020 BGIOSGA033300 BGIOSGA014085 BGIOSGA005795 BGIOSGA030637 BGIOSGA002742 BGIOSGA021112 BGIOSGA035269 BGIOSGA021169 BGIOSGA022282 BGIOSGA013368 BGIOSGA032697 BGIOSGA007093 BGIOSGA001936 BGIOSGA007727 BGIOSGA015089 BGIOSGA008839 BGIOSGA013586
BGIOSGA036363 BGIOSGA003296 BGIOSGA020510 BGIOSGA000921 BGIOSGA017308 BGIOSGA027967 BGIOSGA037081 BGIOSGA012202 BGIOSGA008476 BGIOSGA019823 BGIOSGA012418 BGIOSGA022005 BGIOSGA003415 BGIOSGA034599 BGIOSGA034775 BGIOSGA040586 BGIOSGA005133 BGIOSGA000239 BGIOSGA031329 BGIOSGA027086 BGIOSGA016604 BGIOSGA006492 BGIOSGA037601 BGIOSGA039137 BGIOSGA036472
BGIOSGA023600 BGIOSGA028749 BGIOSGA022965 BGIOSGA013109 BGIOSGA010874 BGIOSGA033284 BGIOSGA001680 BGIOSGA000817 BGIOSGA013798 BGIOSGA011896 BGIOSGA039917 BGIOSGA038608 BGIOSGA014678 BGIOSGA027701 BGIOSGA035960 BGIOSGA035898 BGIOSGA029726 BGIOSGA032074 BGIOSGA010907 BGIOSGA017254 BGIOSGA007203 BGIOSGA021478 BGIOSGA008524 BGIOSGA031031 BGIOSGA024691
BGIOSGA039488 BGIOSGA000984 BGIOSGA028694 BGIOSGA003169 BGIOSGA004267 BGIOSGA039076 BGIOSGA030238 BGIOSGA012367 BGIOSGA005844 BGIOSGA034821 BGIOSGA020317 BGIOSGA020837 BGIOSGA025448 BGIOSGA029780 BGIOSGA027566 BGIOSGA007575 BGIOSGA036665 BGIOSGA013040 BGIOSGA022306 BGIOSGA009245 BGIOSGA036588 BGIOSGA037453 BGIOSGA005670 BGIOSGA007581 BGIOSGA030767
BGIOSGA004669 BGIOSGA001230 BGIOSGA006131 BGIOSGA000837 BGIOSGA025482 BGIOSGA012962 BGIOSGA022976 BGIOSGA002345 BGIOSGA001954 BGIOSGA022307 BGIOSGA034914 BGIOSGA016015 BGIOSGA003361 BGIOSGA027148 BGIOSGA035006 BGIOSGA037668 BGIOSGA032315 BGIOSGA027763 BGIOSGA001481 BGIOSGA004510 BGIOSGA026593 BGIOSGA033308 BGIOSGA015783 BGIOSGA008500 BGIOSGA013352
BGIOSGA034154 BGIOSGA005551 BGIOSGA017075 BGIOSGA038174 BGIOSGA001014 BGIOSGA026548 BGIOSGA004847 BGIOSGA012942 BGIOSGA026100 BGIOSGA035655 BGIOSGA002048 BGIOSGA005980 BGIOSGA008694 BGIOSGA037733 BGIOSGA017101 BGIOSGA011228 BGIOSGA035567 BGIOSGA015947 BGIOSGA034773 BGIOSGA025076 BGIOSGA035414 BGIOSGA033901 BGIOSGA021427 BGIOSGA009632 BGIOSGA036642
BGIOSGA021282 BGIOSGA011064 BGIOSGA003134 BGIOSGA036765 BGIOSGA018235 BGIOSGA004566 BGIOSGA033836 BGIOSGA001890 BGIOSGA015162 BGIOSGA022503 BGIOSGA021333 BGIOSGA010619 BGIOSGA009278 BGIOSGA019162 BGIOSGA011102 BGIOSGA009936 BGIOSGA035582 BGIOSGA016474 BGIOSGA012548 BGIOSGA038413 BGIOSGA009663 BGIOSGA000998 BGIOSGA029317 BGIOSGA031071 BGIOSGA038487
BGIOSGA035883 BGIOSGA006274 BGIOSGA014268 BGIOSGA027700 BGIOSGA017708 BGIOSGA032976 BGIOSGA023596 BGIOSGA009662 BGIOSGA024372 BGIOSGA014181 BGIOSGA016889 BGIOSGA011542 BGIOSGA022813 BGIOSGA015112 BGIOSGA022743 BGIOSGA037023 BGIOSGA012811 BGIOSGA027275 BGIOSGA027760 BGIOSGA012292 BGIOSGA014151 BGIOSGA018863 BGIOSGA016878 BGIOSGA031474 BGIOSGA011327
BGIOSGA009408 BGIOSGA034978 BGIOSGA031093 BGIOSGA022264 BGIOSGA009142 BGIOSGA021031 BGIOSGA000604 BGIOSGA020897 BGIOSGA040650 BGIOSGA006527 BGIOSGA007628 BGIOSGA000599 BGIOSGA011922 BGIOSGA005058 BGIOSGA009846 BGIOSGA013720 BGIOSGA016184 BGIOSGA021862 BGIOSGA001966 BGIOSGA028788 BGIOSGA027716 BGIOSGA022374 BGIOSGA035843 BGIOSGA004152 BGIOSGA023910
BGIOSGA021613 BGIOSGA015552 BGIOSGA028300 BGIOSGA004679 BGIOSGA014095 BGIOSGA018807 BGIOSGA030964 BGIOSGA007873 BGIOSGA025579 BGIOSGA026532 BGIOSGA030102 BGIOSGA015148 BGIOSGA003551 BGIOSGA014859 BGIOSGA026664 BGIOSGA036778 BGIOSGA007337 BGIOSGA016183 BGIOSGA001907 BGIOSGA024800 BGIOSGA008934 BGIOSGA030649 BGIOSGA013974 BGIOSGA006827 BGIOSGA034274
BGIOSGA023430 BGIOSGA001671 BGIOSGA032567 BGIOSGA004682 BGIOSGA023102 BGIOSGA017653 BGIOSGA007185 BGIOSGA017735 BGIOSGA033495 BGIOSGA013734 BGIOSGA024435 BGIOSGA027931 BGIOSGA020206 BGIOSGA012850 BGIOSGA007424 BGIOSGA020774 BGIOSGA002508 BGIOSGA000471 BGIOSGA011790 BGIOSGA038429 BGIOSGA000355 BGIOSGA003815 BGIOSGA028954 BGIOSGA021578 BGIOSGA003158
BGIOSGA005657 BGIOSGA023466 BGIOSGA022470 BGIOSGA038605 BGIOSGA000641 BGIOSGA003921 BGIOSGA032161 BGIOSGA022343 BGIOSGA033017 BGIOSGA022904 BGIOSGA012457 BGIOSGA009776 BGIOSGA033077 BGIOSGA024741 BGIOSGA028152 BGIOSGA039978 BGIOSGA020134 BGIOSGA003139 BGIOSGA027301 BGIOSGA040213 BGIOSGA036108 BGIOSGA023267 BGIOSGA023313 BGIOSGA011630 BGIOSGA014022
BGIOSGA007925 BGIOSGA011582 BGIOSGA021878 BGIOSGA014869 BGIOSGA030005 BGIOSGA035376 BGIOSGA001540 BGIOSGA019252 BGIOSGA001677 BGIOSGA023590 BGIOSGA025155 BGIOSGA013870 BGIOSGA035657 BGIOSGA024861 BGIOSGA011056 BGIOSGA023461 BGIOSGA012601 BGIOSGA026821 BGIOSGA002598 BGIOSGA004789 BGIOSGA009403 BGIOSGA005232 BGIOSGA009828 BGIOSGA025092 BGIOSGA032461
BGIOSGA032813 BGIOSGA022413 BGIOSGA011312 BGIOSGA013116 BGIOSGA009619 BGIOSGA026170 BGIOSGA022641 BGIOSGA026431 BGIOSGA010114 BGIOSGA031436 BGIOSGA017476 BGIOSGA036071 BGIOSGA004931 BGIOSGA028772 BGIOSGA014399 BGIOSGA003929 BGIOSGA003252 BGIOSGA032973 BGIOSGA027328 BGIOSGA001126 BGIOSGA002775 BGIOSGA009193 BGIOSGA014607 BGIOSGA025853 BGIOSGA005276
BGIOSGA023049 BGIOSGA000102 BGIOSGA004894 BGIOSGA023909 BGIOSGA018049 BGIOSGA022070 BGIOSGA006055 BGIOSGA009763 BGIOSGA003456 BGIOSGA026513 BGIOSGA009235 BGIOSGA013728 BGIOSGA016368 BGIOSGA035465 BGIOSGA037309 BGIOSGA004284 BGIOSGA025649 BGIOSGA031319 BGIOSGA007861 BGIOSGA014575 BGIOSGA035386 BGIOSGA022987 BGIOSGA015550 BGIOSGA024478 BGIOSGA009307
BGIOSGA039440 BGIOSGA018100 BGIOSGA028844 BGIOSGA008896 BGIOSGA016047 BGIOSGA023650 BGIOSGA014937 BGIOSGA000882 BGIOSGA001012 BGIOSGA019594 BGIOSGA032299 BGIOSGA016246 BGIOSGA040482 BGIOSGA001744 BGIOSGA012533 BGIOSGA012644 BGIOSGA013340 BGIOSGA026154 BGIOSGA022857 BGIOSGA009275 BGIOSGA022127 BGIOSGA022748 BGIOSGA020088 BGIOSGA017191 BGIOSGA035125
BGIOSGA012984 BGIOSGA034718 BGIOSGA015133 BGIOSGA011273 BGIOSGA019148 BGIOSGA034072 BGIOSGA025490 BGIOSGA007733 BGIOSGA024642 BGIOSGA007797 BGIOSGA008964 BGIOSGA001296 BGIOSGA007073 BGIOSGA021378 BGIOSGA011080 BGIOSGA023962 BGIOSGA020430 BGIOSGA037091 BGIOSGA030835 BGIOSGA000985 BGIOSGA000493 BGIOSGA000879 BGIOSGA003094 BGIOSGA005073 BGIOSGA001511
BGIOSGA000013 BGIOSGA020560 BGIOSGA030670 BGIOSGA030419 BGIOSGA039760 BGIOSGA008576 BGIOSGA033730 BGIOSGA031055 BGIOSGA004774 BGIOSGA010518 BGIOSGA008537 BGIOSGA020884 BGIOSGA003267 BGIOSGA035879 BGIOSGA004303 BGIOSGA024524 BGIOSGA004158 BGIOSGA016817 BGIOSGA005241 BGIOSGA024018 BGIOSGA024441 BGIOSGA040620 BGIOSGA026818 BGIOSGA006738 BGIOSGA031644
BGIOSGA040688 BGIOSGA029130 BGIOSGA002733 BGIOSGA030815 BGIOSGA019412 BGIOSGA011540 BGIOSGA030000 BGIOSGA006663 BGIOSGA008715 BGIOSGA005363 BGIOSGA011849 BGIOSGA013902 BGIOSGA013277 BGIOSGA011646 BGIOSGA035310 BGIOSGA025595 BGIOSGA021271 BGIOSGA024872 BGIOSGA025927 BGIOSGA024154 BGIOSGA003222 BGIOSGA011738 BGIOSGA012589 BGIOSGA019873 BGIOSGA003223
BGIOSGA040426 BGIOSGA026327 BGIOSGA015611 BGIOSGA009593 BGIOSGA035028 BGIOSGA027126 BGIOSGA020861 BGIOSGA023351 BGIOSGA035348 BGIOSGA013607 BGIOSGA002010 BGIOSGA012511 BGIOSGA030665 BGIOSGA029824 BGIOSGA021742 BGIOSGA028400 BGIOSGA024978 BGIOSGA022852 BGIOSGA019630 BGIOSGA026127 BGIOSGA025948 BGIOSGA032473 BGIOSGA031920 BGIOSGA033627 BGIOSGA025755
BGIOSGA016349 BGIOSGA035948 BGIOSGA017010 BGIOSGA040711 BGIOSGA030955 BGIOSGA022212 BGIOSGA030838 BGIOSGA013793 BGIOSGA022380 BGIOSGA029871 BGIOSGA027574 BGIOSGA028555 BGIOSGA019361 BGIOSGA007012 BGIOSGA033310 BGIOSGA023124 BGIOSGA003625 BGIOSGA030741 BGIOSGA018327 BGIOSGA018177 BGIOSGA015134 BGIOSGA010230 BGIOSGA010011 BGIOSGA034295 BGIOSGA009344
BGIOSGA000622 BGIOSGA027777 BGIOSGA000974 BGIOSGA010233 BGIOSGA004085 BGIOSGA032983 BGIOSGA035851 BGIOSGA017916 BGIOSGA035250 BGIOSGA015956 BGIOSGA026544 BGIOSGA019604 BGIOSGA029765 BGIOSGA039787 BGIOSGA035427 BGIOSGA009069 BGIOSGA019570 BGIOSGA005279 BGIOSGA019859 BGIOSGA022655 BGIOSGA034315 BGIOSGA029193 BGIOSGA010943 BGIOSGA010081 BGIOSGA012353
BGIOSGA006061 BGIOSGA003221 BGIOSGA001900 BGIOSGA013353 BGIOSGA023777 BGIOSGA035661 BGIOSGA000487 BGIOSGA022688 BGIOSGA036863 BGIOSGA037535 BGIOSGA026723 BGIOSGA017236 BGIOSGA001183 BGIOSGA035817 BGIOSGA002844 BGIOSGA032112 BGIOSGA026184 BGIOSGA027184 BGIOSGA037875 BGIOSGA012754 BGIOSGA028466 BGIOSGA001313 BGIOSGA009915 BGIOSGA034515 BGIOSGA039088
BGIOSGA035013 BGIOSGA010781 BGIOSGA026947 BGIOSGA006436 BGIOSGA026163 BGIOSGA031048 BGIOSGA032830 BGIOSGA002906 BGIOSGA010078 BGIOSGA028504 BGIOSGA025390 BGIOSGA006432 BGIOSGA006314 BGIOSGA020037 BGIOSGA006837 BGIOSGA030597 BGIOSGA011230 BGIOSGA006974 BGIOSGA034800 BGIOSGA009135 BGIOSGA004559 BGIOSGA036525 BGIOSGA004236 BGIOSGA015228 BGIOSGA040111
BGIOSGA001733 BGIOSGA010926 BGIOSGA012718 BGIOSGA027399 BGIOSGA028558 BGIOSGA012501 BGIOSGA021768 BGIOSGA025971 BGIOSGA006383 BGIOSGA038940 BGIOSGA005903 BGIOSGA007371 BGIOSGA028918 BGIOSGA014748 BGIOSGA022207 BGIOSGA029858 BGIOSGA009095 BGIOSGA001910 BGIOSGA034135 BGIOSGA008379 BGIOSGA020596 BGIOSGA016592 BGIOSGA021240 BGIOSGA003622 BGIOSGA019837
BGIOSGA022336 BGIOSGA002256 BGIOSGA009835 BGIOSGA029117 BGIOSGA007268 BGIOSGA037377 BGIOSGA017122 BGIOSGA009840 BGIOSGA013213 BGIOSGA019813 BGIOSGA007088 BGIOSGA020664 BGIOSGA036147 BGIOSGA007220 BGIOSGA003207 BGIOSGA008491 BGIOSGA008637 BGIOSGA003008 BGIOSGA019774 BGIOSGA034055 BGIOSGA018224 BGIOSGA036716 BGIOSGA036548 BGIOSGA014493 BGIOSGA019933
BGIOSGA020506 BGIOSGA020701 BGIOSGA011247 BGIOSGA029750 BGIOSGA014581 BGIOSGA000372 BGIOSGA031731 BGIOSGA018303 BGIOSGA029672 BGIOSGA010170 BGIOSGA003130 BGIOSGA035516 BGIOSGA022817 BGIOSGA020859 BGIOSGA009240 BGIOSGA026579 BGIOSGA009773 BGIOSGA018772 BGIOSGA023697 BGIOSGA017373 BGIOSGA032977 BGIOSGA021764 BGIOSGA000271 BGIOSGA009625 BGIOSGA021103
BGIOSGA005285 BGIOSGA031630 BGIOSGA039160 BGIOSGA038367 BGIOSGA031596 BGIOSGA003898 BGIOSGA030988 BGIOSGA031105 BGIOSGA000099 BGIOSGA031243 BGIOSGA038456 BGIOSGA017798 BGIOSGA017280 BGIOSGA005280 BGIOSGA004171 BGIOSGA023533 BGIOSGA008355 BGIOSGA026546 BGIOSGA007142 BGIOSGA017904 BGIOSGA036140 BGIOSGA030472 BGIOSGA025345 BGIOSGA028503 BGIOSGA025899
BGIOSGA033386 BGIOSGA012854 BGIOSGA019165 BGIOSGA031679 BGIOSGA000039 BGIOSGA029503 BGIOSGA029440 BGIOSGA028758 BGIOSGA036638 BGIOSGA022481 BGIOSGA021067 BGIOSGA003703 BGIOSGA034016 BGIOSGA038552 BGIOSGA003806 BGIOSGA005268 BGIOSGA010119 BGIOSGA028875 BGIOSGA009629 BGIOSGA033026 BGIOSGA035830 BGIOSGA001278 BGIOSGA006600 BGIOSGA026953 BGIOSGA035724
BGIOSGA019914 BGIOSGA031013 BGIOSGA026316 BGIOSGA032643 BGIOSGA028849 BGIOSGA018559 BGIOSGA032905 BGIOSGA026374 BGIOSGA039333 BGIOSGA001752 BGIOSGA024862 BGIOSGA001889 BGIOSGA009100 BGIOSGA028673 BGIOSGA034797 BGIOSGA016761 BGIOSGA014089 BGIOSGA001297 BGIOSGA007690 BGIOSGA023243 BGIOSGA026689 BGIOSGA034943 BGIOSGA010194 BGIOSGA037198 BGIOSGA027652
BGIOSGA002762 BGIOSGA027715 BGIOSGA013983 BGIOSGA019261 BGIOSGA003226 BGIOSGA005824 BGIOSGA023433 BGIOSGA036675 BGIOSGA024995 BGIOSGA019355 BGIOSGA030223 BGIOSGA002230 BGIOSGA021668 BGIOSGA012512 BGIOSGA024747 BGIOSGA037576 BGIOSGA019233 BGIOSGA021312 BGIOSGA035387 BGIOSGA037036 BGIOSGA022310 BGIOSGA007667 BGIOSGA036075 BGIOSGA013852 BGIOSGA026413
BGIOSGA030900 BGIOSGA033500 BGIOSGA011251 BGIOSGA021545 BGIOSGA034799 BGIOSGA026368 BGIOSGA006978 BGIOSGA018068 BGIOSGA010356 BGIOSGA005244 BGIOSGA031646 BGIOSGA014900 BGIOSGA004638 BGIOSGA022359 BGIOSGA028444 BGIOSGA007324 BGIOSGA021314 BGIOSGA006931 BGIOSGA008375 BGIOSGA016870 BGIOSGA019489 BGIOSGA000758 BGIOSGA040032 BGIOSGA037532 BGIOSGA001211
BGIOSGA001913 BGIOSGA034441 BGIOSGA009138 BGIOSGA025052 BGIOSGA001637 BGIOSGA007492 BGIOSGA028675 BGIOSGA017238 BGIOSGA004534 BGIOSGA015343 BGIOSGA038709 BGIOSGA030411 BGIOSGA016348 BGIOSGA001347 BGIOSGA018082 BGIOSGA011335 BGIOSGA028854 BGIOSGA020386 BGIOSGA026954 BGIOSGA025144 BGIOSGA014178 BGIOSGA024887 BGIOSGA016788 BGIOSGA011436 BGIOSGA000566
BGIOSGA031633 BGIOSGA033885 BGIOSGA010509 BGIOSGA022968 BGIOSGA013531 BGIOSGA020050 BGIOSGA000236 BGIOSGA035770 BGIOSGA017132 BGIOSGA016773 BGIOSGA001751 BGIOSGA004089 BGIOSGA022297 BGIOSGA012620 BGIOSGA029618 BGIOSGA034053 BGIOSGA013305 BGIOSGA024225 BGIOSGA013432 BGIOSGA014277 BGIOSGA009900 BGIOSGA023642 BGIOSGA011775 BGIOSGA032897 BGIOSGA018268
BGIOSGA015229 BGIOSGA007976 BGIOSGA000423 BGIOSGA014624 BGIOSGA006962 BGIOSGA020533 BGIOSGA025030 BGIOSGA009910 BGIOSGA011579 BGIOSGA028718 BGIOSGA008636 BGIOSGA008958 BGIOSGA022360 BGIOSGA035135 BGIOSGA011877 BGIOSGA025193 BGIOSGA005038 BGIOSGA007652 BGIOSGA009693 BGIOSGA019700 BGIOSGA023856 BGIOSGA027939 BGIOSGA008120 BGIOSGA008886 BGIOSGA036522
BGIOSGA022640 BGIOSGA013860 BGIOSGA006271 BGIOSGA028088 BGIOSGA003088 BGIOSGA025496 BGIOSGA007133 BGIOSGA004456 BGIOSGA027143 BGIOSGA017837 BGIOSGA001876 BGIOSGA004105 BGIOSGA023331 BGIOSGA014556 BGIOSGA009310 BGIOSGA000140 BGIOSGA018424 BGIOSGA014179 BGIOSGA026400 BGIOSGA015367 BGIOSGA007571 BGIOSGA015539 BGIOSGA018233 BGIOSGA040237 BGIOSGA028674
BGIOSGA012614 BGIOSGA000429 BGIOSGA011467 BGIOSGA033440 BGIOSGA040742 BGIOSGA001283 BGIOSGA002224 BGIOSGA029341 BGIOSGA033769 BGIOSGA034848 BGIOSGA033083 BGIOSGA027912 BGIOSGA001899 BGIOSGA035680 BGIOSGA024131 BGIOSGA034769 BGIOSGA015302 BGIOSGA012087 BGIOSGA022661 BGIOSGA006022 BGIOSGA012115 BGIOSGA030489 BGIOSGA006116 BGIOSGA028391 BGIOSGA027986
BGIOSGA008977 BGIOSGA006884 BGIOSGA034402 BGIOSGA040067 BGIOSGA028665 BGIOSGA015454 BGIOSGA028734 BGIOSGA011199 BGIOSGA018455 BGIOSGA007208 BGIOSGA011208 BGIOSGA030742 BGIOSGA035100 BGIOSGA028346 BGIOSGA019723 BGIOSGA012673 BGIOSGA035904 BGIOSGA009725 BGIOSGA031495 BGIOSGA009679 BGIOSGA027115 BGIOSGA002399 BGIOSGA024575 BGIOSGA010544 BGIOSGA033008
BGIOSGA025045 BGIOSGA015054 BGIOSGA026648 BGIOSGA005948 BGIOSGA032272 BGIOSGA001888 BGIOSGA031482 BGIOSGA035578 BGIOSGA000895 BGIOSGA028141 BGIOSGA033031 BGIOSGA034496 BGIOSGA006963 BGIOSGA023483 BGIOSGA002577 BGIOSGA031162 BGIOSGA022597 BGIOSGA020368 BGIOSGA027749 BGIOSGA005056 BGIOSGA010815 BGIOSGA035833 BGIOSGA003752 BGIOSGA007977 BGIOSGA020529
BGIOSGA012541 BGIOSGA014358 BGIOSGA002670 BGIOSGA025205 BGIOSGA017450 BGIOSGA011713 BGIOSGA036680 BGIOSGA014350 BGIOSGA031637 BGIOSGA035438 BGIOSGA033473 BGIOSGA036473 BGIOSGA025014 BGIOSGA022357 BGIOSGA018930 BGIOSGA025546 BGIOSGA018862 BGIOSGA023594 BGIOSGA012581 BGIOSGA037813 BGIOSGA012128 BGIOSGA033402 BGIOSGA028923 BGIOSGA020309 BGIOSGA021761
BGIOSGA030697 BGIOSGA031331 BGIOSGA007691 BGIOSGA000111 BGIOSGA023958 BGIOSGA012798 BGIOSGA017906 BGIOSGA025103 BGIOSGA029473 BGIOSGA034470 BGIOSGA016160 BGIOSGA024146 BGIOSGA014096 BGIOSGA006233 BGIOSGA004834 BGIOSGA002365 BGIOSGA002748 BGIOSGA007751 BGIOSGA021438 BGIOSGA019901 BGIOSGA023026 BGIOSGA004422 BGIOSGA030079 BGIOSGA019280 BGIOSGA029270
BGIOSGA005963 BGIOSGA030863 BGIOSGA002129 BGIOSGA026380 BGIOSGA035760 BGIOSGA032595 BGIOSGA026850 BGIOSGA021541 BGIOSGA006966 BGIOSGA037845 BGIOSGA019199 BGIOSGA031769 BGIOSGA016174 BGIOSGA001759 BGIOSGA003360 BGIOSGA025413 BGIOSGA024439 BGIOSGA038010 BGIOSGA007345 BGIOSGA025912 BGIOSGA011226 BGIOSGA027646 BGIOSGA015292 BGIOSGA020555 BGIOSGA039090
BGIOSGA004856 BGIOSGA012104 BGIOSGA007956 BGIOSGA011492 BGIOSGA006551 BGIOSGA030173 BGIOSGA027198 BGIOSGA019371 BGIOSGA001165 BGIOSGA034725 BGIOSGA032294 BGIOSGA032025 BGIOSGA033258 BGIOSGA002664 BGIOSGA022441 BGIOSGA026101 BGIOSGA016758 BGIOSGA003830 BGIOSGA034553 BGIOSGA033352 BGIOSGA021945 BGIOSGA029024 BGIOSGA020224 BGIOSGA018815 BGIOSGA029239
BGIOSGA009053 BGIOSGA027691 BGIOSGA019662 BGIOSGA010213 BGIOSGA037847 BGIOSGA021514 BGIOSGA038172 BGIOSGA005590 BGIOSGA005207 BGIOSGA013296 BGIOSGA002922 BGIOSGA015012 BGIOSGA005449 BGIOSGA002635 BGIOSGA036485 BGIOSGA017293 BGIOSGA000503 BGIOSGA030458 BGIOSGA009429 BGIOSGA022137 BGIOSGA020503 BGIOSGA007521 BGIOSGA031231 BGIOSGA009338 BGIOSGA032411
BGIOSGA029181 BGIOSGA000006 BGIOSGA025110 BGIOSGA024011 BGIOSGA035405 BGIOSGA002486 BGIOSGA006181 BGIOSGA010993 BGIOSGA003096 BGIOSGA036054 BGIOSGA005294 BGIOSGA023085 BGIOSGA029553 BGIOSGA001355 BGIOSGA038385 BGIOSGA013339 BGIOSGA023774 BGIOSGA016147 BGIOSGA023178 BGIOSGA004612 BGIOSGA035436 BGIOSGA024395 BGIOSGA011903 BGIOSGA014842 BGIOSGA006567
BGIOSGA009801 BGIOSGA017587 BGIOSGA018787 BGIOSGA023817 BGIOSGA034229 BGIOSGA004413 BGIOSGA037497 BGIOSGA003934 BGIOSGA001476 BGIOSGA036989 BGIOSGA008229 BGIOSGA036079 BGIOSGA026795 BGIOSGA038080 BGIOSGA031021 BGIOSGA026657 BGIOSGA019133 BGIOSGA004227 BGIOSGA028465 BGIOSGA035796 BGIOSGA000255 BGIOSGA003575 BGIOSGA021341 BGIOSGA030671 BGIOSGA005332
BGIOSGA021953

Regulon: BGIOSGA004955 targets
